Peptidyl-diphthamide biosynthesis in Enterobius vermicularis

Class: Protein modification. Proteins placed by automatic annotation (unreviewed entries).

Member: diphthine--ammonia ligase (EC 6.3.1.14). Genes: EVEC_LOCUS8433 (A0A0N4VE87)
  diphthine-[translation elongation factor 2] + NH4(+) + ATP = diphthamide-[translation elongation factor 2] + AMP + diphosphate + H(+) [RHEA:19753]
Member: 2-(3-amino-3-carboxypropyl)histidine synthase (EC 2.5.1.108). Genes: EVEC_LOCUS4269 (A0A0N4V3D9)
  L-histidyl-[translation elongation factor 2] + S-adenosyl-L-methionine = 2-[(3S)-amino-3-carboxypropyl]-L-histidyl-[translation elongation factor 2] + S-methyl-5'-thioadenosine + H(+) [RHEA:36783]
Member: diphthine methyl ester synthase (EC 2.1.1.314). Genes: EVEC_LOCUS2207 (A0A0N4UY58)
  2-[(3S)-amino-3-carboxypropyl]-L-histidyl-[translation elongation factor 2] + 4 S-adenosyl-L-methionine = diphthine methyl ester-[translation elongation factor 2] + 4 S-adenosyl-L-homocysteine + 3 H(+) [RHEA:42652]
Other members. Genes: EVEC_LOCUS8718 (A0A0N4VEZ8)
